Organism: Spinacia oleracea
Source: PlantRegMap
Method: promoter scan with the factor's binding motif, no further support

Genes with the motif in their promoter (789):
Sp_060910_shki Sp_127010_nmdd Sp_206260_iixc Sp_169531z7434 Sp_005640_ingw Sp_129560_ytqz Sp_202921z11375 Sp_133640_gdse Sp_000290_rorc Sp_178050_naii Sp_097050_rxdn Sp_089610_jihi Sp_168780_zhrf Sp_111470_unkk Sp_064010_rigw Sp_040910_rhaa Sp_003441z109 Sp_128170_kurc Sp_149380_imeq Sp_016701z753 Sp_056350_xcud Sp_131770_kjjj Sp_162670_hzuh Sp_033390_jheq Sp_194580_xzip
Sp_007930_kurt Sp_015601z722 Sp_073460_dikm Sp_062450_shtp Sp_181750_mdym Sp_151650_uats Sp_005351z354 Sp_208801z15148 Sp_008020_rzue Sp_053230_wydq Sp_127560_yhnx Sp_087621z3101 Sp_040090_ikth Sp_146400_pztt Sp_190690_cdad Sp_177810_jajc Sp_187890_mrdo Sp_066340_jato Sp_070171z2442 Sp_002760_uhhs Sp_164880_uztw Sp_129790_sdim Sp_108131z4004 Sp_023270_psqc Sp_137060_gcsr
Sp_018830_acyp Sp_101260_ypsy Sp_208391z13879 Sp_081990_ffgm Sp_184900_gioj Sp_006820_cemk Sp_198781z10697 Sp_113530_ircr Sp_212690_gsoc Sp_193780_rmjk Sp_047420_gdxz Sp_097250_jgor Sp_006980_pyyh Sp_110600_inta Sp_140140_mgwa Sp_187970_zcjr Sp_200140_rcgr Sp_184740_ksfi Sp_014730_trif Sp_002510_jjuj Sp_037700_fpmo Sp_010090_kyoh Sp_021690_iqzf Sp_206041z12001 Sp_195910_nzjj
Sp_197931z10603 Sp_024990_omrn Sp_208251z13501 Sp_126300_zjth Sp_036950_pnze Sp_164291z6926 Sp_208261z13638 Sp_208071z12832 Sp_099470_dtyg Sp_166211z7248 Sp_149961z5894 Sp_053670_omjn Sp_186420_cwdp Sp_184540_kwch Sp_131321z5006 Sp_171811z7671 Sp_207811z12266 Sp_166110_meny Sp_100080_zqtr Sp_081281z2841 Sp_209361z16191 Sp_168330_neri Sp_097280_sxre Sp_174501z7902 Sp_070810_ipti
Sp_081601z2879 Sp_205070_ddui Sp_153160_pxhz Sp_116440_utnr Sp_208261z13642 Sp_028171z1060 Sp_156420_nqee Sp_098660_ukms Sp_151671z5967 Sp_103910_ncha Sp_158811z6501 Sp_162450_ttyt Sp_182871z8555 Sp_055220_hywq Sp_090340_jwhp Sp_147810_efda Sp_153540_hitc Sp_164781z7027 Sp_059220_tmsm Sp_175830_yrqx Sp_164801z7093 Sp_208031z12528 Sp_116960_hrta Sp_155331z6195 Sp_098970_smrq
Sp_025500_zzyt Sp_207821z12419 Sp_080980_uqkz Sp_089440_dhie Sp_119150_ueiq Sp_187221z9144 Sp_057860_xmft Sp_184121z8860 Sp_004491z151 Sp_162510_guxs Sp_101520_mndq Sp_208391z13819 Sp_148890_cyyf Sp_195480_aeyq Sp_045170_gfqe Sp_198730_nohz Sp_126790_tkqz Sp_149390_nywk Sp_170120_soui Sp_157910_nwto Sp_204330_xacx Sp_015151z708 Sp_023140_ktnp Sp_085540_tcdn Sp_208781z15074
Sp_030810_afsm Sp_172061z7692 Sp_059040_hwjf Sp_207811z12267 Sp_180620_shas Sp_126560_sidu Sp_071720_oatc Sp_190351z9608 Sp_029261z1091 Sp_055530_kksp Sp_086660_qgdm Sp_190351z9613 Sp_015520_qmrd Sp_008890_jqtc Sp_060860_mcer Sp_030090_ryag Sp_133280_ntuf Sp_209881z16652 Sp_046630_oxdf Sp_056240_sdei Sp_055990_yuqk Sp_099640_ymag Sp_056551z2036 Sp_023450_haww Sp_207821z12343
Sp_176330_xtzo Sp_112000_dhwu Sp_184141z8875 Sp_033310_txcc Sp_090130_oqtc Sp_095140_ppox Sp_176190_wrja Sp_057200_reuj Sp_184121z8854 Sp_005800_dxse Sp_204400_aegm Sp_198051z10622 Sp_124520_uxxq Sp_075451z2652 Sp_050240_ueda Sp_040200_ewfm Sp_079441z2756 Sp_066440_dzfq Sp_203960_yssy Sp_186681z9082 Sp_065400_djzn Sp_094260_hzoz Sp_050491z1831 Sp_119101z4524 Sp_118100_fagm
Sp_148411z5794 Sp_014260_fahd Sp_023341z919 Sp_203101z11506 Sp_189230_fdxj Sp_101830_ajoq Sp_181940_ojkf Sp_188371z9263 Sp_024751z968 Sp_074560_mfgj Sp_065871z2326 Sp_208461z14061 Sp_169800_akwn Sp_189910_eqds Sp_031990_gqio Sp_007660_pcdn Sp_104990_ctnw Sp_069691z2425 Sp_005351z309 Sp_003221z108 Sp_084190_cwid Sp_209981z16729 Sp_195641z10264 Sp_052221z1896 Sp_176341z8034
Sp_202921z11381 Sp_015380_pgnn Sp_170460_fgfy Sp_201650_jayx Sp_164801z7076 Sp_054710_zahi Sp_001811z67 Sp_193781z10004 Sp_185201z8969 Sp_208391z13847 Sp_056340_iarj Sp_081601z2865 Sp_083461z2965 Sp_096100_aapr Sp_097220_oxuk Sp_024730_swoi Sp_144571z5602 Sp_011990_tgqa Sp_130830_yhpy Sp_046001z1711 Sp_052551z1907 Sp_212250_efqh Sp_142080_occd Sp_035570_wcjk Sp_208041z12599
Sp_127600_wzit Sp_166020_iiem Sp_199581z10853 Sp_173561z7789 Sp_195631z10235 Sp_093050_pwuo Sp_049150_idkr Sp_156101z6239 Sp_208971z15528 Sp_179931z8253 Sp_138220_udyu Sp_036750_moji Sp_053080_yuch Sp_094280_uyts Sp_110760_ueau Sp_202921z11406 Sp_175400_pkwp Sp_155160_hdgf Sp_192471z9883 Sp_134731z5143 Sp_067150_germ Sp_022930_qmex Sp_169260_jaof Sp_070360_uwzc Sp_067720_upzk
Sp_014691z706 Sp_208211z13224 Sp_061950_ootu Sp_183131z8628 Sp_169650_knhs Sp_203160_fyzr Sp_092450_szjp Sp_005341z271 Sp_205900_ydno Sp_212580_iwmt Sp_174701z7915 Sp_112571z4248 Sp_094340_atjx Sp_196731z10392 Sp_037651z1441 Sp_206620_godp Sp_205091z11885 Sp_187961z9229 Sp_184121z8838 Sp_184140_ttrp Sp_018421z798 Sp_156101z6237 Sp_144860_ytxi Sp_205960_pohf Sp_167271z7308
Sp_194711z10099 Sp_184960_ryak Sp_145560_qwhp Sp_137860_ccnf Sp_153420_qham Sp_038540_fxji Sp_182810_rnks Sp_171651z7619 Sp_202921z11322 Sp_208231z13436 Sp_034900_myws Sp_151120_cdmd Sp_039680_iomx Sp_074030_ntxt Sp_133320_kghg Sp_159560_jkqr Sp_012620_rwcq Sp_098540_qzno Sp_049340_pjyi Sp_067660_ujpt Sp_035670_czfw Sp_164281z6886 Sp_117150_hnhm Sp_008780_frur Sp_128900_wrsp
Sp_060070_kjnj Sp_166190_ogsf Sp_025140_mazi Sp_001180_nkdz Sp_125571z4753 Sp_116720_qcdm Sp_035810_teho Sp_158150_yjnh Sp_129450_xnwy Sp_184121z8865 Sp_179240_sngy Sp_143940_hoya Sp_130150_wfrp Sp_208031z12529 Sp_099080_miwo Sp_205550_yngr Sp_010250_tjwk Sp_164200_iuiw Sp_064531z2289 Sp_114140_xmgj Sp_069580_caza Sp_188720_fzed Sp_209581z16330 Sp_034161z1267 Sp_013930_qwaa
Sp_025510_dfoi Sp_195631z10260 Sp_150251z5905 Sp_159370_mxed Sp_202260_nmdf Sp_035200_cihk Sp_137300_ruhx Sp_192850_ozxa Sp_196261z10354 Sp_022941z904 Sp_164781z6997 Sp_091310_fdse Sp_199030_hfxx Sp_010440_mfgu Sp_092490_pzfu Sp_145640_sxzo Sp_201360_tsxf Sp_156530_jfmn Sp_203101z11505 Sp_208001z12483 Sp_164301z6954 Sp_128930_zxes Sp_010400_zpzr Sp_209010_wcui Sp_176000_geaq
Sp_007860_sigc Sp_204810_kwsc Sp_002330_wqph Sp_154880_odzx Sp_208391z13818 Sp_096190_geci Sp_100820_haof Sp_020380_qzez Sp_208781z14945 Sp_036380_yqtj Sp_195631z10230 Sp_152170_wfqt Sp_208771z14882 Sp_096551z3451 Sp_051560_nuxh Sp_000590_cihg Sp_164781z7028 Sp_110931z4130 Sp_190821z9683 Sp_002460_sppy Sp_044590_aoey Sp_112891z4280 Sp_104100_dxkn Sp_123890_rdpr Sp_106670_ikhh
Sp_165851z7202 Sp_176660_stff Sp_085230_xhfw Sp_016970_cihi Sp_143220_hqnn Sp_052231z1897 Sp_210431z17040 Sp_177040_pegd Sp_151050_jegh Sp_164781z6996 Sp_010581z550 Sp_072730_ycyk Sp_169790_ixyo Sp_008041z464 Sp_072800_idme Sp_072651z2538 Sp_053180_jcxy Sp_022950_jkcz Sp_003770_sckh Sp_171651z7621 Sp_170161z7476 Sp_147820_pwmt Sp_199051z10751 Sp_208801z15104 Sp_161780_fmti
Sp_209521z16263 Sp_068620_asga Sp_011391z590 Sp_208231z13377 Sp_208391z13867 Sp_082550_rgfa Sp_003950_grpd Sp_050030_copd Sp_208211z13257 Sp_137350_imss Sp_108580_oasi Sp_208821z15203 Sp_196640_tofd Sp_069020_iqsw Sp_108641z4029 Sp_123430_incz Sp_118171z4505 Sp_127831z4867 Sp_180011z8257 Sp_193781z10016 Sp_020980_nupd Sp_189500_shtm Sp_201830_qosc Sp_132571z5055 Sp_164610_dect
Sp_158570_xodh Sp_181221z8418 Sp_074550_dpkg Sp_051310_jogc Sp_183020_kuad Sp_130290_guxa Sp_077110_fsdj Sp_193120_trsy Sp_166650_kasg Sp_195651z10271 Sp_131280_urwg Sp_149150_iaof Sp_146730_yrgt Sp_080200_mtzi Sp_192860_exyc Sp_208821z15234 Sp_083510_fzfq Sp_114010_uhnk Sp_188990_czng Sp_023240_hcwg Sp_045980_xdsw Sp_180911z8400 Sp_150260_wzmj Sp_129230_kfek Sp_208231z13339
Sp_016611z748 Sp_088640_inex Sp_019770_goyc Sp_154811z6122 Sp_031100_djhy Sp_158811z6487 Sp_112560_upqa Sp_178351z8146 Sp_142820_qfpg Sp_031630_ytso Sp_176880_swqf Sp_107171z3885 Sp_073850_ixmz Sp_138620_tjyh Sp_205690_wjat Sp_034161z1297 Sp_155730_itzi Sp_185750_ftti Sp_034920_hsit Sp_077760_mdgf Sp_210951z17322 Sp_095270_tess Sp_170010_wtkj Sp_012150_dcst Sp_095210_hpck
Sp_030870_hojp Sp_000630_hngn Sp_187220_zcpw Sp_047080_smdd Sp_017570_ahwt Sp_190361z9622 Sp_011060_qxui Sp_204421z11749 Sp_074300_sxpu Sp_137670_iuqf Sp_162320_fiuz Sp_192891z9939 Sp_140300_pyff Sp_102130_ppyd Sp_036850_hsfq Sp_176851z8061 Sp_208261z13639 Sp_161370_jpud Sp_195631z10231 Sp_163170_knpf Sp_197411z10501 Sp_063740_epnr Sp_020220_trsu Sp_046760_tswn Sp_118161z4503
Sp_115141z4388 Sp_173721z7796 Sp_213140_oifa Sp_109851z4086 Sp_035280_wooz Sp_107311z3958 Sp_069610_eqwd Sp_049350_sfqe Sp_049261z1799 Sp_191140_xfrg Sp_028100_ytie Sp_208211z13223 Sp_006130_aegy Sp_092670_yoxf Sp_187941z9181 Sp_005331z216 Sp_208251z13531 Sp_162080_eqrc Sp_156400_mhyy Sp_060080_sduo Sp_110880_aptz Sp_062940_xzqd Sp_055810_tedm Sp_178360_wjwf Sp_100601z3633
Sp_090300_inwe Sp_097750_nznd Sp_011870_pdpw Sp_099810_tzes Sp_167110_nyfk Sp_091011z3217 Sp_132981z5068 Sp_006610_cxoa Sp_145810_ajth Sp_208951z15468 Sp_143540_gccf Sp_191681z9748 Sp_201540_eyks Sp_195890_gqok Sp_029110_nrhe Sp_054461z1979 Sp_189731z9501 Sp_189991z9553 Sp_091670_tmhj Sp_208201z13199 Sp_183251z8679 Sp_157400_aqja Sp_013970_qrte Sp_034820_stnf Sp_075281z2637
Sp_005351z355 Sp_151601z5963 Sp_195651z10278 Sp_026470_jijq Sp_177000_tima Sp_207821z12377 Sp_077520_pqrz Sp_160590_yzqk Sp_097051z3488 Sp_111890_zaic Sp_044140_gkgj Sp_208211z13231 Sp_193240_sogr Sp_089621z3152 Sp_109490_mdmz Sp_208741z14827 Sp_008130_jeda Sp_131150_agxk Sp_077351z2685 Sp_208441z13990 Sp_034161z1277 Sp_015470_jaqu Sp_143260_hamy Sp_151341z5951 Sp_102660_tosw
Sp_148411z5801 Sp_048730_mfei Sp_045420_fhht Sp_034161z1275 Sp_091970_kxio Sp_191070_yypw Sp_029910_mzch Sp_102850_mtwg Sp_071430_ssck Sp_079210_ehxz Sp_199581z10852 Sp_199581z10866 Sp_169990_uznq Sp_202310_fcai Sp_047320_zaxd Sp_173240_ydtd Sp_208041z12655 Sp_129370_rtwy Sp_188171z9249 Sp_179890_rtwu Sp_146070_psaz Sp_145530_uwyo Sp_065440_hjdq Sp_005540_xqpo Sp_029430_dcec
Sp_153830_rdqx Sp_071290_ocfk Sp_056510_iqpo Sp_036730_cekj Sp_066460_qnri Sp_092520_pies Sp_209611z16378 Sp_000620_ojsr Sp_055330_dwsk Sp_016191z729 Sp_164291z6913 Sp_178490_cdsd Sp_157940_acdw Sp_190361z9621 Sp_030400_drfo Sp_211990_qsxc Sp_027600_dshj Sp_191260_pgsc Sp_045260_yzoj Sp_082311z2905 Sp_060630_hupu Sp_192510_wqeu Sp_047370_jmpy Sp_147700_rqrz Sp_165580_ugqd
Sp_102400_ohhu Sp_063760_cifq Sp_170300_mfry Sp_123190_gjxz Sp_157361z6382 Sp_140200_gwti Sp_028470_icpo Sp_100360_meag Sp_079970_dspm Sp_030470_mrhc Sp_173471z7780 Sp_004400_cjkj Sp_003440_gkmm Sp_089620_qnin Sp_134380_jpoz Sp_062691z2225 Sp_059470_zkhr Sp_154620_yoto Sp_075101z2617 Sp_168220_ncnu Sp_045860_ocnu Sp_180011z8258 Sp_125590_osmk Sp_195641z10265 Sp_149710_arqj
Sp_185610_uexo Sp_202921z11287 Sp_203670_kzwu Sp_208731z14814 Sp_101770_pjkw Sp_018150_wxwo Sp_079100_fopd Sp_189731z9485 Sp_208801z15119 Sp_052600_uoni Sp_197900_mixi Sp_161890_ozwn Sp_163830_wcja Sp_197720_oynz Sp_156360_eozj Sp_097940_mhgu Sp_108801z4039 Sp_208231z13366 Sp_191030_yfrd Sp_005351z293 Sp_141220_mhgf Sp_186040_widp Sp_094430_hjkw Sp_209581z16345 Sp_015020_imqy
Sp_097751z3513 Sp_183131z8627 Sp_156160_zhjk Sp_214761z18430 Sp_188650_njsy Sp_044610_aymr Sp_015240_caiq Sp_197550_scpc Sp_208261z13622 Sp_111420_jfzz Sp_199130_jmta Sp_073610_hgpx Sp_070210_tiuu Sp_086300_wkii Sp_167471z7347 Sp_066310_ioir Sp_081730_jfnu Sp_179140_mazq Sp_037580_idjo Sp_091110_trnh Sp_164291z6925 Sp_109360_eroi Sp_208951z15469 Sp_018320_imak Sp_046350_qrjo
Sp_124381z4707 Sp_144120_axjq Sp_197551z10556 Sp_122370_tatm Sp_002610_wxzy Sp_208201z13162 Sp_012481z626 Sp_029080_pqse Sp_208231z13363 Sp_028570_wwge Sp_209061z15665 Sp_003250_zcem Sp_192471z9877 Sp_007360_rrgt Sp_199890_rfuu Sp_182200_cnrn Sp_006630_cksu Sp_112210_cyhg Sp_208441z13966 Sp_092951z3318 Sp_122830_axpw Sp_062840_qhca Sp_179681z8234 Sp_148810_tkkt Sp_077790_mhhm
Sp_095541z3424 Sp_017200_ypep Sp_146140_hytj Sp_047540_fjfj Sp_174021z7867 Sp_071221z2478 Sp_103800_yxsu Sp_018930_yoeo Sp_003300_dwuz Sp_063370_aepf Sp_089470_eaxm Sp_136270_gdye Sp_180961z8406 Sp_093320_ocme Sp_148211z5773 Sp_208251z13530 Sp_089760_idgq Sp_183141z8633 Sp_157361z6381 Sp_171651z7617 Sp_166201z7245 Sp_013620_attt Sp_046980_mwoo Sp_196310_iryy Sp_180020_fkus
Sp_208981z15547 Sp_068470_qojh Sp_113331z4305 Sp_148270_soxi Sp_020170_ttak Sp_165200_dsts Sp_208801z15120 Sp_207811z12270 Sp_208041z12670 Sp_078571z2718 Sp_085690_yqci Sp_076700_dapp Sp_203181z11535 Sp_104871z3799

Regulon: Sp_008030_ekix targets
